A KEGG organism pathway
Organism: Leptothermofonsia sichuanensis (Prokaryotes > Bacteria > Cyanobacteriota > Leptothermofonsia)
Genes are placed on KEGG's reference pathway by orthology. The organism may not use every step.

Reactions
Homogentisate => 4-Maleylacetoacetate. Homogentisate + Oxygen <=> 4-Maleylacetoacetate (R02519, EC 1.13.11.5). Catalysed by homogentisate 1,2-dioxygenase: J5X98_09635.
4-Fumarylacetoacetate => Fumarate + Acetoacetate. Acetoacetate + Fumarate <=> 4-Fumarylacetoacetate + H2O (R01364, EC 3.7.1.2). Catalysed by fumarylacetoacetase: fahA (J5X98_12160).
Acrylamide => Acrylic acid. Acrylic acid + Ammonia <=> Acrylamide + H2O (R05551, EC 3.5.1.4). Catalysed by amidase: J5X98_06220.
2-Phenylacetamide => Phenylacetic acid. 2-Phenylacetamide + H2O <=> Phenylacetic acid + Ammonia (R02540, EC 3.5.1.4). Catalysed by amidase: J5X98_06220.

The pathway described above: Styrene degradation - Leptothermofonsia sichuanensis
KEGG pathway lsk00643
Class: Metabolism > Xenobiotics biodegradation and metabolism
